Regulon: C.cajan_08105 targets
Species: Cajanus cajan
Database: PlantRegMap
Method: promoter motif matches that lie in conserved elements or pass the FunTFBS conservation filter

Targets with a functional binding site (FunTFBS) (38):
C.cajan_00452 C.cajan_02308 C.cajan_02553 C.cajan_02993 C.cajan_06524 C.cajan_07482 C.cajan_07944 C.cajan_09201 C.cajan_09273 C.cajan_09758 C.cajan_10087 C.cajan_10124 C.cajan_10442 C.cajan_11755 C.cajan_13866 C.cajan_15154 C.cajan_15686 C.cajan_15760 C.cajan_15935 C.cajan_16737 C.cajan_16818 C.cajan_23047 C.cajan_23520 C.cajan_23911 C.cajan_25011
C.cajan_25203 C.cajan_26562 C.cajan_26931 C.cajan_27224 C.cajan_27628 C.cajan_30472 C.cajan_31502 C.cajan_33202 C.cajan_33620 C.cajan_37948 C.cajan_38967 C.cajan_44443 C.cajan_46948

Targets with a motif in a conserved element (122):
C.cajan_00062, C.cajan_00170, C.cajan_00296, C.cajan_00759, C.cajan_01550, C.cajan_01848, C.cajan_01974, C.cajan_02041, C.cajan_02393, C.cajan_02737, C.cajan_03139, C.cajan_03215, C.cajan_03260, C.cajan_03613, C.cajan_03941, C.cajan_04039, C.cajan_04074, C.cajan_04132, C.cajan_04290, C.cajan_04303, C.cajan_04730, C.cajan_05621, C.cajan_05916, C.cajan_06241, C.cajan_06805,
C.cajan_07090, C.cajan_07340, C.cajan_07523, C.cajan_07537, C.cajan_08141, C.cajan_08302, C.cajan_10044, C.cajan_10092, C.cajan_10708, C.cajan_10783, C.cajan_10836, C.cajan_10864, C.cajan_11841, C.cajan_12595, C.cajan_12597, C.cajan_12781, C.cajan_12952, C.cajan_12973, C.cajan_13183, C.cajan_13189, C.cajan_13442, C.cajan_13500, C.cajan_13590, C.cajan_13892, C.cajan_14818,
C.cajan_14848, C.cajan_15526, C.cajan_17705, C.cajan_18088, C.cajan_18118, C.cajan_18123, C.cajan_18220, C.cajan_18272, C.cajan_18717, C.cajan_18720, C.cajan_19477, C.cajan_19484, C.cajan_20418, C.cajan_20853, C.cajan_21573, C.cajan_21614, C.cajan_21747, C.cajan_22158, C.cajan_22353, C.cajan_22799, C.cajan_23102, C.cajan_23281, C.cajan_23778, C.cajan_23813, C.cajan_24060,
C.cajan_24067, C.cajan_24084, C.cajan_24196, C.cajan_24766, C.cajan_24845, C.cajan_25030, C.cajan_25085, C.cajan_25559, C.cajan_25698, C.cajan_26571, C.cajan_26810, C.cajan_26992, C.cajan_27156, C.cajan_27909, C.cajan_27918, C.cajan_28334, C.cajan_28736, C.cajan_30202, C.cajan_30420, C.cajan_30483, C.cajan_30510, C.cajan_31132, C.cajan_31869, C.cajan_31876, C.cajan_32499,
C.cajan_32507, C.cajan_32944, C.cajan_33560, C.cajan_34069, C.cajan_34239, C.cajan_34414, C.cajan_35771, C.cajan_35963, C.cajan_36067, C.cajan_37909, C.cajan_37966, C.cajan_38101, C.cajan_38675, C.cajan_38786, C.cajan_38998, C.cajan_41435, C.cajan_41515, C.cajan_42336, C.cajan_44198, C.cajan_44520, C.cajan_45186, C.cajan_46140
